Pathway: One carbon pool by folate - Purpureocillium takamizusanense
KEGG pathway ptkz00670
Organism: Purpureocillium takamizusanense (Eukaryotes > Fungi > Ascomycetes > Sordariomycetes)
Projected from a reference pathway through KEGG orthologs, so not all of it need apply to this organism.
Class: Metabolism > Metabolism of cofactors and vitamins

[C1-unit interconversion, eukaryotes (module M00141, complete in this genome)]
(1) Tetrahydrofolate <=> 5,10-Methylenetetrahydrofolate. 5,10-Methylenetetrahydrofolate + Glycine + H2O <=> Tetrahydrofolate + L-Serine (R00945, EC 2.1.2.1). Catalysed by glycine hydroxymethyltransferase: CBS2 (JDV02_002141), SHM2 (JDV02_003981).
(2) 5,10-Methylenetetrahydrofolate <=> 5,10-Methenyltetrahydrofolate. 5,10-Methylenetetrahydrofolate + NADP+ <=> 5,10-Methenyltetrahydrofolate + NADPH (R01220, EC 1.5.1.5). Catalysed by methylenetetrahydrofolate dehydrogenase (NADP+) / methenyltetrahydrofolate cyclohydrolase / formyltetrahydrofolate synthetase: ADE3 (JDV02_002223). Alternatively: 5,10-Methylenetetrahydrofolate + NAD+ <=> 5,10-Methenyltetrahydrofolate + NADH (R01218, EC 1.5.1.15). Catalysed by methylenetetrahydrofolate dehydrogenase (NAD+): mtd1 (JDV02_001309).
(3) 5,10-Methenyltetrahydrofolate <=> 10-Formyltetrahydrofolate. 5,10-Methenyltetrahydrofolate + H2O <=> 10-Formyltetrahydrofolate + H+ (R01655, EC 3.5.4.9). Catalysed by methylenetetrahydrofolate dehydrogenase (NADP+) / methenyltetrahydrofolate cyclohydrolase / formyltetrahydrofolate synthetase: ADE3.
(4) 10-Formyltetrahydrofolate <=> Tetrahydrofolate. Tetrahydrofolate + Formate + ATP <=> ADP + Orthophosphate + 10-Formyltetrahydrofolate (R00943, EC 6.3.4.3). Catalysed by methylenetetrahydrofolate dehydrogenase (NADP+) / methenyltetrahydrofolate cyclohydrolase / formyltetrahydrofolate synthetase: ADE3.

[Methionine degradation (module M00035, complete in this genome)]
(1) L-Methionine => S-Adenosyl-L-methionine. Orthophosphate + Diphosphate + S-Adenosyl-L-methionine <=> ATP + L-Methionine + H2O (R00177, EC 2.5.1.6). Catalysed by S-adenosylmethionine synthetase: SAM2 (JDV02_001313).
(2) S-Adenosyl-L-methionine => S-Adenosyl-L-homocysteine. S-Adenosyl-L-methionine + DNA cytosine <=> S-Adenosyl-L-homocysteine + 5-Methylcytosine in DNA (R04858, EC 2.1.1.37). Catalysed by DNA (cytosine-5)-methyltransferase 1: JDV02_004143, JDV02_010100.
(3) S-Adenosyl-L-homocysteine => L-Homocysteine. S-Adenosyl-L-homocysteine + H2O <=> Adenosine + L-Homocysteine (R00192, EC 3.13.2.1). Catalysed by adenosylhomocysteinase: SAH1 (JDV02_010776).
(4) L-Serine + L-Homocysteine => L-Cystathionine. L-Serine + L-Homocysteine <=> L-Cystathionine + H2O (R01290, EC 4.2.1.22). Catalysed by cystathionine beta-synthase: CYS4 (JDV02_009753).

[Further reactions]
  L-Cystathionine => L-Cysteine. L-Cystathionine + H2O <=> L-Cysteine + Ammonia + 2-Oxobutanoate (R01001, EC 4.4.1.1). Catalysed by cystathionine gamma-lyase: CYS3 (JDV02_001607).
  Betaine aldehyde => Betaine. Betaine aldehyde + NAD+ + H2O <=> Betaine + NADH + 2 H+ (R02565, EC 1.2.1.8). Catalysed by betaine-aldehyde dehydrogenase: JDV02_004269.
  Betaine aldehyde => Betaine. Betaine aldehyde + NADP+ + H2O <=> Betaine + NADPH + 2 H+ (R02566, EC 1.2.1.8). Catalysed by betaine-aldehyde dehydrogenase: JDV02_004269.
  Tetrahydrofolate + N,N-Dimethylglycine => 5,10-Methylenetetrahydrofolate + Sarcosine. N,N-Dimethylglycine + Tetrahydrofolate + Oxygen <=> Sarcosine + 5,10-Methylenetetrahydrofolate + Hydrogen peroxide (R01564, EC 1.5.3.10). Catalysed by dimethylglycine oxidase: JDV02_001997.
  Tetrahydrofolate <=> 5,10-Methylenetetrahydrofolate. [Protein]-S8-aminomethyldihydrolipoyllysine + Tetrahydrofolate <=> Dihydrolipoylprotein + 5,10-Methylenetetrahydrofolate + Ammonia (R04125, EC 2.1.2.10). Catalysed by glycine cleavage system T protein (aminomethyltransferase): GCV1 (JDV02_001574).
  5,10-Methylenetetrahydrofolate => 5-Methyltetrahydrofolate. 5-Methyltetrahydrofolate + NADP+ <=> 5,10-Methylenetetrahydrofolate + NADPH + H+ (R01224, EC 1.5.1.53). Catalysed by methylenetetrahydrofolate reductase (NADPH): MET12 (JDV02_005288), MET13 (JDV02_007903).
  5,10-Methylenetetrahydrofolate <=> Dihydrofolate. dUMP + 5,10-Methylenetetrahydrofolate <=> Dihydrofolate + dTMP (R02101, EC 2.1.1.45). Catalysed by thymidylate synthase: TMP1 (JDV02_002379).
  Dihydrofolate <=> Tetrahydrofolate. Tetrahydrofolate + NAD+ <=> Dihydrofolate + NADH + H+ (R00936, EC 1.5.1.3). Catalysed by dihydrofolate reductase: JDV02_000788.
  Dihydrofolate <=> Tetrahydrofolate. Tetrahydrofolate + NADP+ <=> Dihydrofolate + NADPH + H+ (R00939, EC 1.5.1.3). Catalysed by dihydrofolate reductase: JDV02_000788.
  5,10-Methenyltetrahydrofolate => Folinic acid. Folinic acid <=> 5,10-Methenyltetrahydrofolate + H2O (R02300, EC 2.1.2.10). Catalysed by glycine cleavage system T protein (aminomethyltransferase): GCV1.
  Folinic acid => 5,10-Methenyltetrahydrofolate. ATP + Folinic acid + H+ <=> ADP + Orthophosphate + 5,10-Methenyltetrahydrofolate (R02301, EC 6.3.3.2). Catalysed by 5-formyltetrahydrofolate cyclo-ligase: JDV02_000264.
  5,10-Methenyltetrahydrofolate => Tetrahydrofolate. 5'-Phosphoribosylglycinamide + 5,10-Methenyltetrahydrofolate + H2O <=> 5'-Phosphoribosyl-N-formylglycinamide + Tetrahydrofolate (R04326, EC 2.1.2.2). Catalysed by phosphoribosylglycinamide formyltransferase: ade5 (JDV02_000381).
  10-Formyltetrahydrofolate => Tetrahydrofolate. 10-Formyltetrahydrofolate + H2O <=> Formate + Tetrahydrofolate (R00944, EC 3.5.1.10). Catalysed by formyltetrahydrofolate deformylase: JDV02_005611.
  10-Formyltetrahydrofolate <=> Tetrahydrofolate. 10-Formyltetrahydrofolate + 5'-Phosphoribosylglycinamide <=> Tetrahydrofolate + 5'-Phosphoribosyl-N-formylglycinamide (R04325, EC 2.1.2.2). Catalysed by phosphoribosylglycinamide formyltransferase: ade5.
  10-Formyltetrahydrofolate <=> Tetrahydrofolate. 10-Formyltetrahydrofolate + 1-(5'-Phosphoribosyl)-5-amino-4-imidazolecarboxamide <=> Tetrahydrofolate + 1-(5'-Phosphoribosyl)-5-formamido-4-imidazolecarboxamide (R04560, EC 2.1.2.3). Catalysed by phosphoribosylaminoimidazolecarboxamide formyltransferase / IMP cyclohydrolase: ADE17 (JDV02_001510).
  L-Homocysteine => L-Methionine. S-Methyl-L-methionine + L-Homocysteine <=> 2 L-Methionine (R11063, EC 2.1.1.10). Catalysed by homocysteine S-methyltransferase: SAM4 (JDV02_000398).
  Folate => Tetrahydrofolate. Tetrahydrofolate + 2 NAD+ <=> Folate + 2 NADH + 2 H+ (R00937, EC 1.5.1.3). Catalysed by dihydrofolate reductase: JDV02_000788.
  Folate => Tetrahydrofolate. Tetrahydrofolate + 2 NADP+ <=> Folate + 2 NADPH + 2 H+ (R00940, EC 1.5.1.3). Catalysed by dihydrofolate reductase: JDV02_000788.
  Folate <=> Dihydrofolate. Dihydrofolate + NAD+ <=> Folate + NADH + H+ (R02235, EC 1.5.1.3). Catalysed by dihydrofolate reductase: JDV02_000788.
  Folate <=> Dihydrofolate. Dihydrofolate + NADP+ <=> Folate + NADPH + H+ (R02236, EC 1.5.1.3). Catalysed by dihydrofolate reductase: JDV02_000788.

[Other genes on the map]
  GCV2 (JDV02_000456): Glycine dehydrogenase (aminomethyl-transferring) [K00281; EC 1.4.4.2]
  LPD1 (JDV02_003690): Dihydrolipoyl dehydrogenase [K00382; EC 1.8.1.4]
  GCV3 (JDV02_005636): glycine cleavage system H-protein subunit [K02437]

[Modules complete in this genome]
  Methionine degradation (M00035)
  C1-unit interconversion, eukaryotes (M00141)
  Cysteine biosynthesis, homocysteine + serine => cysteine (M00338)
  Glycine cleavage system (M00621)
